Pathway: Apoptosis - multiple species - Pteropus vampyrus (large flying fox)
KEGG pathway pvp04215
Organism: Pteropus vampyrus (large flying fox) (Eukaryotes > Animals > Mammals > Chiroptera)
Genes are placed on KEGG's reference pathway by orthology. The organism may not use every step.
Class: Cellular Processes > Cell growth and death

Apoptosis is an evolutionarily conserved process used by multicellular organisms to developmentally regulate cell number or to eliminate cells that are potentially detrimental to the organism. The major players are caspases, caspase inhibitors, members of the Bcl-2 family of pro- and anti-apoptotic proteins and adaptors of the Ced-4/APAF-1 type. Mammals, by comparison with Caenorhabditis and Drosophila, exhibit highly complex extrinsic and intrinsic pathways for apoptosis induction. However, recent analyses of whole genome sequences from cnidarians (e.g. Hydra) suggest that the caspase and Bcl-2 families were already highly complex in cnidarians and that Caenorhabditis and Drosophila lost many of the genes involved in apoptosis.

Interactions and regulation (reference wiring, genes placed by orthology):
* TNFRSF1A activates FADD.
* FADD activates CASP8.
* CASP8 activates CASP7.
* BID group (BID, BCL2L11, PMAIP1, BBC3) inhibits BCL2/BCL2L1.
* BCL2/BCL2L1 inhibits BAX and 105301000 [BAK]/111728746 [BAK].
* DIABLO inhibits BIRC3 group (BIRC3, BIRC2, XIAP, BIRC5).
* BIRC3 group inhibits CASP9, CASP7 and CASP3.
* CASP9 activates CASP7 and CASP3.
* HTRA2 inhibits BIRC3 group.
* SEPTIN4 inhibits BIRC3 group.
* 105293163 [CYC] activates APAF1.
* APAF1 activates CASP9.
* MAPK8/MAPK10/MAPK9 indirectly activates APAF1.
* BIRC7 inhibits CASP7.
* NGFR activates FADD.
* BCL2L1 inhibits 105301000 [BAK]/111728746 [BAK].

Genes:
* APAF1 (105288270): apoptotic protease-activating factor 1 [K02084]
* MAPK8 (105288933): mitogen-activated protein kinase 8 isoform X1 [K04440; EC 2.7.11.24]
* DIABLO (105289190): diablo homolog, mitochondrial [K10522]
* MAPK10 (105289628): mitogen-activated protein kinase 10 [K04440; EC 2.7.11.24]
* HTRA2 (105290726): serine protease HTRA2, mitochondrial [K08669; EC 3.4.21.108]
* CASP7 (105291475): caspase-7 isoform X1 [K04397; EC 3.4.22.60]
* BCL2 (105292717): apoptosis regulator Bcl-2 isoform X2 [K02161]
* PMAIP1 (105292725): phorbol-12-myristate-13-acetate-induced protein 1 [K10131]
* 105293163: cytochrome c [K08738]
* BIRC5 (105293400): baculoviral IAP repeat-containing protein 5 [K08731]
* CASP9 (105294412): caspase-9 [K04399; EC 3.4.22.62]
* CASP3 (105294710): caspase-3 [K02187; EC 3.4.22.56]
* NGFR (105295432): tumor necrosis factor receptor superfamily member 16 [K02583]
* TNFRSF1A (105295979): tumor necrosis factor receptor superfamily member 1A [K03158]
* BID (105297238): BH3-interacting domain death agonist isoform X2 [K04726]
* BBC3 (105297315): bcl-2-binding component 3 [K10132]
* CASP8 (105298127): caspase-8 [K04398; EC 3.4.22.61]
* BIRC3 (105298277): baculoviral IAP repeat-containing protein 3 [K16060]
* BIRC2 (105298278): baculoviral IAP repeat-containing protein 2 [K16060]
* MAPK9 (105299978): mitogen-activated protein kinase 9 isoform X1 [K04440; EC 2.7.11.24]
* BIRC6 (105300068): baculoviral IAP repeat-containing protein 6 isoform X3 [K10586; EC 2.3.2.23]
* 105301000: bcl-2 homologous antagonist/killer [K14021]
* BIRC7 (105301455): baculoviral IAP repeat-containing protein 7 [K16061]
* BAX (105301762): apoptosis regulator BAX isoform X1 [K02159]
* SEPTIN4 (105302118): septin-4 isoform X6 [K16943]
* BOK (105302982): bcl-2-related ovarian killer protein [K02561]
* BCL2L11 (105303970): bcl-2-like protein 11 isoform X1 [K16341]
* XIAP (105304241): E3 ubiquitin-protein ligase XIAP [K04725; EC 2.3.2.27]
* BECN2 (105305404): beclin-2 [K08334]
* BCL2L1 (105305503): bcl-2-like protein 1 isoform X1 [K04570]
* BECN1 (105306274): beclin-1 isoform X1 [K08334]
* FADD (105307475): FAS-associated death domain protein [K02373]
* 111728746: bcl-2 homologous antagonist/killer-like [K14021]

Related pathways:
* Apoptosis
